Jcr4S03490.40 targets
Jatropha curcas, PlantRegMap

Method: promoter scan with the factor's binding motif, no further support

Genes with the motif in their promoter (762):
Jcr4S00002.220, Jcr4S00007.130, Jcr4S00008.260, Jcr4S00009.110, Jcr4S00012.130, Jcr4S00021.40, Jcr4S00022.210, Jcr4S00022.310, Jcr4S00032.20, Jcr4S00038.140, Jcr4S00049.180, Jcr4S00049.80, Jcr4S00057.80, Jcr4S00073.30, Jcr4S00075.50, Jcr4S00077.50, Jcr4S00082.100, Jcr4S00083.130, Jcr4S00087.220, Jcr4S00091.20, Jcr4S00110.50, Jcr4S00112.170, Jcr4S00114.130, Jcr4S00127.30, Jcr4S00150.220,
Jcr4S00160.130, Jcr4S00177.60, Jcr4S00208.10, Jcr4S00213.120, Jcr4S00213.40, Jcr4S00219.80, Jcr4S00221.100, Jcr4S00241.50, Jcr4S00241.70, Jcr4S00242.90, Jcr4S00284.20, Jcr4S00291.130, Jcr4S00291.30, Jcr4S00295.30, Jcr4S00296.190, Jcr4S00321.110, Jcr4S00326.50, Jcr4S00327.70, Jcr4S00387.80, Jcr4S00405.60, Jcr4S00415.20, Jcr4S00424.20, Jcr4S00434.40, Jcr4S00450.10, Jcr4S00489.50,
Jcr4S00497.150, Jcr4S00504.80, Jcr4S00508.40, Jcr4S00521.10, Jcr4S00528.50, Jcr4S00541.110, Jcr4S00577.90, Jcr4S00587.130, Jcr4S00596.30, Jcr4S00613.40, Jcr4S00620.60, Jcr4S00626.40, Jcr4S00637.90, Jcr4S00664.90, Jcr4S00713.20, Jcr4S00796.10, Jcr4S00805.80, Jcr4S00806.30, Jcr4S00809.70, Jcr4S00889.30, Jcr4S00898.60, Jcr4S00909.50, Jcr4S00921.50, Jcr4S00987.20, Jcr4S01008.70,
Jcr4S01056.20, Jcr4S01089.60, Jcr4S01092.40, Jcr4S01127.40, Jcr4S01129.30, Jcr4S01177.10, Jcr4S01177.20, Jcr4S01181.30, Jcr4S01194.10, Jcr4S01214.100, Jcr4S01223.10, Jcr4S01225.40, Jcr4S01237.10, Jcr4S01297.30, Jcr4S01310.100, Jcr4S01310.30, Jcr4S01310.80, Jcr4S01319.20, Jcr4S01322.70, Jcr4S01343.30, Jcr4S01369.20, Jcr4S01415.80, Jcr4S01415.90, Jcr4S01429.40, Jcr4S01429.50,
Jcr4S01444.80, Jcr4S01466.80, Jcr4S01482.30, Jcr4S01503.100, Jcr4S01503.90, Jcr4S01523.40, Jcr4S01538.20, Jcr4S01552.80, Jcr4S01557.20, Jcr4S01559.10, Jcr4S01585.20, Jcr4S01586.40, Jcr4S01590.70, Jcr4S01624.50, Jcr4S01625.20, Jcr4S01639.20, Jcr4S01660.30, Jcr4S01671.10, Jcr4S01682.10, Jcr4S01697.10, Jcr4S01723.20, Jcr4S01724.30, Jcr4S01905.80, Jcr4S01921.10, Jcr4S01938.20,
Jcr4S01954.70, Jcr4S01977.40, Jcr4S02013.30, Jcr4S02069.20, Jcr4S02081.40, Jcr4S02117.20, Jcr4S02151.30, Jcr4S02168.40, Jcr4S02186.10, Jcr4S02191.20, Jcr4S02212.10, Jcr4S02273.10, Jcr4S02275.20, Jcr4S02275.60, Jcr4S02283.20, Jcr4S02338.100, Jcr4S02339.60, Jcr4S02359.10, Jcr4S02391.10, Jcr4S02445.40, Jcr4S02450.10, Jcr4S02470.20, Jcr4S02486.70, Jcr4S02521.10, Jcr4S02522.10,
Jcr4S02537.40, Jcr4S02538.20, Jcr4S02538.30, Jcr4S02561.10, Jcr4S02561.20, Jcr4S02586.20, Jcr4S02662.80, Jcr4S02748.20, Jcr4S02760.30, Jcr4S02765.30, Jcr4S02775.20, Jcr4S02776.10, Jcr4S02818.30, Jcr4S02822.30, Jcr4S02854.10, Jcr4S02862.80, Jcr4S02864.50, Jcr4S03000.10, Jcr4S03012.10, Jcr4S03043.70, Jcr4S03060.20, Jcr4S03092.30, Jcr4S03095.30, Jcr4S03099.20, Jcr4S03103.20,
Jcr4S03200.10, Jcr4S03220.10, Jcr4S03245.10, Jcr4S03321.30, Jcr4S03368.20, Jcr4S03388.50, Jcr4S03406.70, Jcr4S03447.20, Jcr4S03486.30, Jcr4S03546.20, Jcr4S03547.20, Jcr4S03561.20, Jcr4S03565.40, Jcr4S03640.30, Jcr4S03640.40, Jcr4S03646.30, Jcr4S03651.40, Jcr4S03657.30, Jcr4S03657.40, Jcr4S03708.10, Jcr4S03751.10, Jcr4S03837.10, Jcr4S03839.10, Jcr4S03841.30, Jcr4S03869.30,
Jcr4S03995.10, Jcr4S03996.30, Jcr4S04046.30, Jcr4S04101.20, Jcr4S04133.30, Jcr4S04186.10, Jcr4S04209.10, Jcr4S04209.20, Jcr4S04213.40, Jcr4S04230.40, Jcr4S04240.30, Jcr4S04241.70, Jcr4S04254.40, Jcr4S04258.30, Jcr4S04294.20, Jcr4S04298.40, Jcr4S04327.20, Jcr4S04380.10, Jcr4S04382.20, Jcr4S04382.30, Jcr4S04401.50, Jcr4S04408.40, Jcr4S04426.40, Jcr4S04547.40, Jcr4S04553.30,
Jcr4S04595.10, Jcr4S04628.20, Jcr4S04650.20, Jcr4S04650.40, Jcr4S04656.10, Jcr4S04784.40, Jcr4S04807.10, Jcr4S04872.10, Jcr4S04882.10, Jcr4S04920.10, Jcr4S04942.10, Jcr4S04963.20, Jcr4S04971.20, Jcr4S04994.20, Jcr4S05049.10, Jcr4S05074.10, Jcr4S05083.20, Jcr4S05197.20, Jcr4S05311.10, Jcr4S05316.20, Jcr4S05428.20, Jcr4S05431.10, Jcr4S05438.20, Jcr4S05443.10, Jcr4S05445.20,
Jcr4S05454.10, Jcr4S05456.20, Jcr4S05584.40, Jcr4S05589.20, Jcr4S05612.40, Jcr4S05622.30, Jcr4S05652.20, Jcr4S05687.30, Jcr4S05722.10, Jcr4S05770.20, Jcr4S05783.10, Jcr4S05800.30, Jcr4S05805.20, Jcr4S05851.10, Jcr4S05860.10, Jcr4S05899.40, Jcr4S06015.20, Jcr4S06034.50, Jcr4S06083.10, Jcr4S06101.10, Jcr4S06114.30, Jcr4S06125.20, Jcr4S06153.20, Jcr4S06156.30, Jcr4S06209.10,
Jcr4S06213.10, Jcr4S06258.20, Jcr4S06282.10, Jcr4S06289.30, Jcr4S06293.20, Jcr4S06393.30, Jcr4S06393.40, Jcr4S06473.20, Jcr4S06494.20, Jcr4S06511.20, Jcr4S06582.20, Jcr4S06623.30, Jcr4S06634.10, Jcr4S06677.20, Jcr4S06746.10, Jcr4S06750.10, Jcr4S06755.40, Jcr4S06790.40, Jcr4S06817.10, Jcr4S06819.30, Jcr4S06841.10, Jcr4S06849.10, Jcr4S06866.10, Jcr4S06868.30, Jcr4S06930.20,
Jcr4S06936.20, Jcr4S06937.10, Jcr4S06976.20, Jcr4S06979.10, Jcr4S06979.30, Jcr4S06988.30, Jcr4S06988.40, Jcr4S06989.10, Jcr4S07034.30, Jcr4S07060.30, Jcr4S07079.10, Jcr4S07273.20, Jcr4S07282.30, Jcr4S07302.10, Jcr4S07413.10, Jcr4S07441.30, Jcr4S07441.40, Jcr4S07461.30, Jcr4S07492.20, Jcr4S07545.10, Jcr4S07562.10, Jcr4S07630.20, Jcr4S07673.10, Jcr4S07681.10, Jcr4S07701.30,
Jcr4S07838.10, Jcr4S07933.10, Jcr4S07952.10, Jcr4S07958.10, Jcr4S07979.10, Jcr4S07994.30, Jcr4S08015.10, Jcr4S08126.50, Jcr4S08141.10, Jcr4S08142.10, Jcr4S08153.10, Jcr4S08175.30, Jcr4S08176.50, Jcr4S08207.20, Jcr4S08218.20, Jcr4S08220.40, Jcr4S08252.10, Jcr4S08273.30, Jcr4S08285.10, Jcr4S08287.20, Jcr4S08329.20, Jcr4S08355.40, Jcr4S08356.20, Jcr4S08365.20, Jcr4S08365.30,
Jcr4S08365.40, Jcr4S08471.10, Jcr4S08715.10, Jcr4S09046.10, Jcr4S09057.10, Jcr4S09081.10, Jcr4S09181.10, Jcr4S09203.10, Jcr4S09239.10, Jcr4S09262.30, Jcr4S09283.20, Jcr4S09297.10, Jcr4S09319.40, Jcr4S09322.10, Jcr4S09326.20, Jcr4S09326.40, Jcr4S09343.30, Jcr4S09390.20, Jcr4S09391.10, Jcr4S09408.70, Jcr4S09442.60, Jcr4S09473.20, Jcr4S09511.20, Jcr4S09554.30, Jcr4S09576.30,
Jcr4S09577.20, Jcr4S09608.10, Jcr4S09622.20, Jcr4S09637.20, Jcr4S09686.30, Jcr4S09703.10, Jcr4S09704.10, Jcr4S09726.10, Jcr4S09750.30, Jcr4S09770.10, Jcr4S09783.10, Jcr4S09787.10, Jcr4S09791.20, Jcr4S09804.10, Jcr4S09806.40, Jcr4S09808.10, Jcr4S09826.10, Jcr4S09831.20, Jcr4S09844.20, Jcr4S09864.70, Jcr4S09883.10, Jcr4S09888.10, Jcr4S10051.50, Jcr4S10119.10, Jcr4S10255.10,
Jcr4S10445.10, Jcr4S10516.10, Jcr4S10604.10, Jcr4S10800.20, Jcr4S10919.10, Jcr4S10928.60, Jcr4S10955.10, Jcr4S10963.70, Jcr4S10984.10, Jcr4S10987.20, Jcr4S11009.10, Jcr4S11013.10, Jcr4S11034.10, Jcr4S11059.20, Jcr4S11071.20, Jcr4S11090.10, Jcr4S11233.20, Jcr4S11255.20, Jcr4S11311.10, Jcr4S11317.20, Jcr4S11420.10, Jcr4S11469.20, Jcr4S11502.60, Jcr4S11509.30, Jcr4S11515.10,
Jcr4S11558.30, Jcr4S11565.10, Jcr4S11591.50, Jcr4S11595.10, Jcr4S11713.20, Jcr4S11719.30, Jcr4S11736.10, Jcr4S11807.10, Jcr4S11926.10, Jcr4S12041.20, Jcr4S12151.10, Jcr4S12247.30, Jcr4S12254.20, Jcr4S12266.10, Jcr4S12266.20, Jcr4S12558.20, Jcr4S12590.10, Jcr4S12651.20, Jcr4S12667.20, Jcr4S12820.10, Jcr4S12894.30, Jcr4S12974.30, Jcr4S13113.20, Jcr4S13128.10, Jcr4S13146.20,
Jcr4S13149.20, Jcr4S13171.10, Jcr4S13210.10, Jcr4S13215.20, Jcr4S13261.10, Jcr4S13271.20, Jcr4S13283.10, Jcr4S13302.10, Jcr4S13319.20, Jcr4S13325.20, Jcr4S13375.10, Jcr4S13375.20, Jcr4S13460.20, Jcr4S13533.10, Jcr4S13547.20, Jcr4S13557.10, Jcr4S13566.40, Jcr4S13567.20, Jcr4S13619.20, Jcr4S13647.50, Jcr4S13651.10, Jcr4S13668.10, Jcr4S13696.10, Jcr4S13750.30, Jcr4S13751.20,
Jcr4S13761.20, Jcr4S13764.20, Jcr4S13778.20, Jcr4S13791.10, Jcr4S13793.30, Jcr4S13805.10, Jcr4S13822.10, Jcr4S13870.10, Jcr4S14595.10, Jcr4S14729.10, Jcr4S14810.10, Jcr4S14820.10, Jcr4S15048.10, Jcr4S15414.10, Jcr4S15457.10, Jcr4S15610.20, Jcr4S15619.10, Jcr4S15817.10, Jcr4S15819.20, Jcr4S15866.20, Jcr4S15914.10, Jcr4S15920.30, Jcr4S15943.30, Jcr4S16003.10, Jcr4S16015.10,
Jcr4S16027.20, Jcr4S16042.20, Jcr4S16049.10, Jcr4S16091.10, Jcr4S16109.20, Jcr4S16111.10, Jcr4S16119.10, Jcr4S16182.20, Jcr4S16197.30, Jcr4S16199.10, Jcr4S16236.10, Jcr4S16294.30, Jcr4S16342.20, Jcr4S16359.10, Jcr4S16382.10, Jcr4S16409.10, Jcr4S16431.30, Jcr4S16486.10, Jcr4S16566.20, Jcr4S16579.20, Jcr4S16611.10, Jcr4S16618.40, Jcr4S16626.10, Jcr4S16636.20, Jcr4S16669.40,
Jcr4S16684.10, Jcr4S16724.20, Jcr4S16726.30, Jcr4S16747.40, Jcr4S16816.10, Jcr4S16897.20, Jcr4S16911.10, Jcr4S16995.20, Jcr4S16996.10, Jcr4S17014.20, Jcr4S17023.10, Jcr4S17025.20, Jcr4S17606.10, Jcr4S17612.20, Jcr4S17807.10, Jcr4S17822.30, Jcr4S17965.10, Jcr4S17969.10, Jcr4S18339.10, Jcr4S18379.30, Jcr4S18848.10, Jcr4S18933.10, Jcr4S19021.10, Jcr4S19321.10, Jcr4S19410.20,
Jcr4S19477.10, Jcr4S19569.10, Jcr4S19623.10, Jcr4S19630.10, Jcr4S19632.20, Jcr4S19681.30, Jcr4S19688.20, Jcr4S19706.10, Jcr4S19923.10, Jcr4S19925.10, Jcr4S19928.10, Jcr4S20015.20, Jcr4S20030.20, Jcr4S20098.10, Jcr4S20158.30, Jcr4S20172.10, Jcr4S20220.20, Jcr4S20286.30, Jcr4S20331.20, Jcr4S20341.30, Jcr4S20367.10, Jcr4S20463.10, Jcr4S20509.20, Jcr4S20521.30, Jcr4S20542.10,
Jcr4S20546.30, Jcr4S20588.30, Jcr4S20624.10, Jcr4S20641.30, Jcr4S20743.10, Jcr4S20749.20, Jcr4S20775.40, Jcr4S20781.10, Jcr4S20831.20, Jcr4S20853.30, Jcr4S20885.30, Jcr4S20915.10, Jcr4S20920.10, Jcr4S20941.30, Jcr4S21000.20, Jcr4S21018.30, Jcr4S21042.10, Jcr4S21142.10, Jcr4S21261.20, Jcr4S21275.10, Jcr4S21330.20, Jcr4S21344.30, Jcr4S21396.10, Jcr4S21506.10, Jcr4S21519.10,
Jcr4S21533.30, Jcr4S21542.20, Jcr4S21605.10, Jcr4S21724.10, Jcr4S21918.10, Jcr4S23089.10, Jcr4S23640.10, Jcr4S23716.10, Jcr4S23841.10, Jcr4S24385.10, Jcr4S24403.10, Jcr4S24512.10, Jcr4S24544.10, Jcr4S24556.10, Jcr4S24641.10, Jcr4S24982.10, Jcr4S24999.10, Jcr4S25022.10, Jcr4S25317.20, Jcr4S25363.10, Jcr4S25372.10, Jcr4S25537.10, Jcr4S25636.10, Jcr4S25953.10, Jcr4S26105.10,
Jcr4S26164.30, Jcr4S26217.20, Jcr4S26249.10, Jcr4S26316.10, Jcr4S26388.10, Jcr4S26415.10, Jcr4S26443.10, Jcr4S26568.20, Jcr4S26619.10, Jcr4S26625.10, Jcr4S26630.20, Jcr4S26704.60, Jcr4S26953.10, Jcr4S26958.30, Jcr4S26977.20, Jcr4S27030.10, Jcr4S27032.30, Jcr4S27060.10, Jcr4S27068.20, Jcr4S27099.30, Jcr4S27193.20, Jcr4S27223.10, Jcr4S27365.20, Jcr4S27365.30, Jcr4S27456.20,
Jcr4S27636.10, Jcr4S27794.20, Jcr4S27917.20, Jcr4S27995.10, Jcr4S28119.20, Jcr4S28263.10, Jcr4S28345.10, Jcr4S28454.10, Jcr4S28467.10, Jcr4S28469.10, Jcr4S28483.10, Jcr4S28496.10, Jcr4S28543.10, Jcr4S28563.10, Jcr4S28629.30, Jcr4S28654.10, Jcr4U28848.20, Jcr4U28849.10, Jcr4U28862.10, Jcr4U28893.20, Jcr4U28894.20, Jcr4U28901.20, Jcr4U28946.10, Jcr4U28952.20, Jcr4U29024.10,
Jcr4U29106.20, Jcr4U29221.20, Jcr4U29234.10, Jcr4U29273.20, Jcr4U29275.10, Jcr4U29290.20, Jcr4U29313.10, Jcr4U29344.10, Jcr4U29349.10, Jcr4U29394.10, Jcr4U29489.20, Jcr4U29510.10, Jcr4U29583.10, Jcr4U29617.10, Jcr4U29651.10, Jcr4U29692.10, Jcr4U29709.10, Jcr4U29900.10, Jcr4U29954.10, Jcr4U30000.10, Jcr4U30089.10, Jcr4U30203.10, Jcr4U30219.10, Jcr4U30255.10, Jcr4U30330.10,
Jcr4U30510.10, Jcr4U30518.10, Jcr4U30575.10, Jcr4U30655.20, Jcr4U30704.20, Jcr4U30756.20, Jcr4U30777.10, Jcr4U30838.20, Jcr4U31009.10, Jcr4U31035.10, Jcr4U31048.10, Jcr4U31128.20, Jcr4U31430.20, Jcr4U31541.10, Jcr4U31623.20, Jcr4U31891.20, Jcr4U31944.10, Jcr4U31988.20, Jcr4U32045.10, Jcr4U32151.10, Jcr4U32356.10, Jcr4U32385.10, Jcr4U32440.10, Jcr4U32623.10, Jcr4U32627.10,
Jcr4U32769.10, Jcr4U32806.10, Jcr4U32951.10, Jcr4U33308.10, Jcr4U33318.20, Jcr4U33408.10, Jcr4U33447.10, Jcr4U33527.10, Jcr4U33557.10, Jcr4U33564.10, Jcr4U34294.10, Jcr4U34309.10, Jcr4U34317.10, Jcr4U34328.10, Jcr4U34343.10, Jcr4U34414.10, Jcr4U34421.10, Jcr4U34445.10, Jcr4U34484.10, Jcr4U34502.10, Jcr4U34532.10, Jcr4U34546.10, Jcr4U34639.10, Jcr4U34649.10, Jcr4U34660.10,
Jcr4U34707.10, Jcr4U34711.10, Jcr4U34775.10, Jcr4U34778.10, Jcr4U34797.10, Jcr4U34937.10, Jcr4U34994.10, Jcr4U35113.10, Jcr4U35496.10, Jcr4U37718.10, Jcr4U38800.10, Jcr4U38994.20
